One subsystem of EMBL GEMs Flavobacterium soli DSM 19725, a genome-scale metabolic model of Flavobacterium soli DSM 19725: 18 reactions and 20 genes.
The model file names no subsystems; reactions are grouped by the subsystem or pathway that their identifiers have in BiGG, VMH, KEGG or MetaCyc, so a group may be only a fragment of its pathway.

1. Enolase, EC 4.2.1.11
   D-Glycerate 2-phosphate <-> H2O + Phosphoenolpyruvate  (cytosol)
   Genes: WP_026706266.1

2. Pyruvate kinase, EC 2.7.1.40
   ADP + H+ + Phosphoenolpyruvate -> ATP + Pyruvate  (cytosol)
   Genes: WP_026703606.1 or WP_026703609.1

3. Glucose-1-phosphatase, EC 3.1.3.10
   D-Glucose 1-phosphate + H2O -> D-Glucose + Phosphate  (periplasm)
   Genes: WP_026705638.1

4. Hexokinase (D-glucose:ATP), EC 2.7.1.2
   ATP + D-Glucose -> ADP + D-Glucose 6-phosphate + H+  (cytosol)

5. Glucose-6-phosphate isomerase, EC 5.3.1.9
   D-Glucose 6-phosphate <-> D-Fructose 6-phosphate  (cytosol)
   Genes: WP_026703720.1

6. Phosphofructokinase, EC 2.7.1.11
   ATP + D-Fructose 6-phosphate -> ADP + D-Fructose 1,6-bisphosphate + H+  (cytosol)
   Genes: WP_026705587.1

7. Fructose-bisphosphate aldolase, EC 4.1.2.13
   D-Fructose 1,6-bisphosphate <-> Dihydroxyacetone phosphate + Glyceraldehyde 3-phosphate  (cytosol)
   Genes: WP_026704504.1

8. Triose-phosphate isomerase, EC 5.3.1.1
   Dihydroxyacetone phosphate <-> Glyceraldehyde 3-phosphate  (cytosol)
   Genes: WP_026703832.1 or WP_026705431.1

9. Glyceraldehyde-3-phosphate dehydrogenase, EC 1.2.1.59
   Glyceraldehyde 3-phosphate + Nicotinamide adenine dinucleotide + Phosphate <-> 3-Phospho-D-glyceroyl phosphate + H+ + Nicotinamide adenine dinucleotide - reduced  (cytosol)
   Genes: WP_026704222.1 or WP_026705586.1 or WP_026706327.1

10. Phosphoglycerate kinase, EC 2.7.2.3
   3-Phospho-D-glycerate + ATP <-> 3-Phospho-D-glyceroyl phosphate + ADP  (cytosol)
   Genes: WP_026703832.1

11. Fructose-bisphosphatase, EC 3.1.3.11
   D-Fructose 1,6-bisphosphate + H2O -> D-Fructose 6-phosphate + Phosphate  (cytosol)
   Genes: WP_026703915.1

12. PEPCK re, EC 4.1.1.32
   GTP + Oxaloacetate -> CO2 + GDP + Phosphoenolpyruvate  (cytosol)
   Genes: WP_026703441.1

13. Phosphoglycerate mutase, EC 5.4.2.12
   D-Glycerate 2-phosphate <-> 3-Phospho-D-glycerate  (cytosol)
   Genes: WP_026704009.1 or WP_026705923.1

14. 1,4-alpha-glucan branching enzyme (glycogen -> bglycogen), EC 2.4.1.18
   Glycogen -> Branching glycogen  (cytosol)
   Genes: WP_026705007.1

15. Glycogen debranching enzyme (bglycogen -> glycogen), EC 2.4.1.18
   Branching glycogen -> Glycogen  (cytosol)

16. Glycogen phosphorylase
   Glycogen + Phosphate -> D-Glucose 1-phosphate  (cytosol)
   Genes: WP_026705007.1

17. Glucose-1-phosphate adenylyltransferase, EC 2.7.7.27
   ATP + D-Glucose 1-phosphate + H+ -> ADPglucose + Diphosphate  (cytosol)
   Genes: WP_026705638.1

18. Glycogen synthase (ADPGlc), EC 2.4.1.21
   ADPglucose -> ADP + Glycogen + H+  (cytosol)
   Genes: WP_026704637.1 or WP_026705573.1 or WP_026705637.1

Genes: WP_026706266.1, WP_026704504.1, WP_026703915.1, WP_026705638.1, WP_026704222.1, WP_026705586.1, WP_026706327.1, WP_026705007.1, WP_026704637.1, WP_026705573.1, WP_026705637.1, WP_026703441.1, WP_026705587.1, WP_026703720.1, WP_026703832.1, WP_026704009.1, WP_026705923.1, WP_026703606.1, WP_026703609.1, WP_026705431.1

Subsystem: Glycolysis / Gluconeogenesis